Organism: Bos taurus

Inferred computationally, by protein orthology, from the curated human pathway; names of forms and residue numbers follow that pathway's proteins.

Steps, following the curated links (steps without a link are placed after those that make their inputs):

Step 1: 2Fe-2S is inserted in UQCRFS1
Equation: FXN:NFS1:ISD11:ISCU:2Fe-2S Cluster [mitochondrial matrix] + UQCRFS1(1-274):LYRM7 [mitochondrial matrix] → FXN:ISD11:NFS1:ISCU [mitochondrial matrix] + LYRM7 [mitochondrial matrix] + holo-UQCRFS1(1-274) [mitochondrial inner membrane]
Catalysed by: FXN:NFS1:ISD11:ISCU:2Fe-2S Cluster [mitochondrial matrix], iron chaperone activity (active unit: FXN(81-210))
Positive regulators: HSPA9:HSCB [mitochondrial matrix]
Where:
  FXN:NFS1:ISD11:ISCU:2Fe-2S Cluster = complex of 2 PXLP-K258-NFS1-1, 2 FXN(81-210), 2 ISCU-1, 2 LYRM4, 2 2Fe-2S cluster
  PXLP-K258-NFS1-1: with N6-pyridoxal phosphate-L-lysine at 258
  2Fe-2S cluster = di-mu-sulfido-diiron(0)
  UQCRFS1(1-274):LYRM7 = complex of LYRM7, UQCRFS1(1-274)
  FXN:ISD11:NFS1:ISCU = complex of 2 PXLP-K258-NFS1-1, 2 FXN(81-210), 2 ISCU-1, 2 LYRM4
  holo-UQCRFS1(1-274) = complex of UQCRFS1(1-274), 2Fe-2S
  HSPA9:HSCB = complex of HSPA9, HSCB
Evidence (PubMed): 29243944, 28380382
Next: step 2

Step 2: apo-UQCRFS1 binds LYRM7
Equation: LYRM7 + UQCRFS1(1-274) → UQCRFS1(1-274):LYRM7
Compartment: mitochondrial matrix
Catalysed by: LYRM7, protein folding chaperone
Evidence (PubMed): 23168492, 29243944, 28380382, 36757047
Next: step 1

Step 3: TTC19 clears UQCRFS1 fragments from Complex III
Equation: Dimer of Late core complex:UQCR10:UQCR11:holo-UQCRFS1(79-274):Fragments → Cytochrome c reductase + 2 Unspecified N-terminal UQCRFS1 fragments
Compartment: mitochondrial inner membrane
Positive regulators: TTC19
Where:
  Dimer of Late core complex:UQCR10:UQCR11:holo-UQCRFS1(79-274):Fragments = complex of 2 Late core complex:UQCR10:UQCR11:holo-UQCRFS1(79-274):Fragments
  Late core complex:UQCR10:UQCR11:holo-UQCRFS1(79-274):Fragments = complex of CYC1:heme c, UQCRC1, Unspecified N-terminal UQCRFS1 fragments, UQCRH, holo-UQCRFS1(79-274), A0A452DJA3, Cytochrome b-heme complex, UQCRC2, UQCRB, UQCR10, UQCR11
  CYC1:heme c = complex of CYC1, heme c
  heme c = ferroheme c(2-)
  holo-UQCRFS1(79-274) = complex of UQCRFS1(79-274), 2Fe-2S
  Cytochrome b-heme complex = complex of MT-CYB (CYTB), 2 heme b
  Cytochrome c reductase = complex of 2 Complex III monomer
  Complex III monomer = complex of UQCRC1, Complex III catalytic core, UQCRH, A0A452DJA3, UQCRC2, UQCRB, UQCR10, UQCR11
  Complex III catalytic core = complex of CYC1:heme c, holo-UQCRFS1(79-274), Cytochrome b-heme complex
Evidence (PubMed): 29243944, 28673544, 21278747, 37927170

Members (18): A0A452DJA3, CYC1, CYTB, FXN, HSCB, HSPA9, ISCU, LYRM4, LYRM7, NFS1, TTC19, UQCR10, UQCR11, UQCRB, UQCRC1, UQCRC2, UQCRFS1, UQCRH

Name of the pathway: Complex III assembly
Reactome R-BTA-9865881; GO: mitochondrial respiratory chain complex III assembly (GO:0034551)

Part of: Respiratory electron transport

Evidence (PubMed): 34969438, 30030361, 37828827, 28844695, 37823874, 25914718, 29733856